L-methionine biosynthesis via salvage pathway in Helcococcus kunzii ATCC 51366

Class: Amino-acid biosynthesis. Proteins placed by automatic annotation (unreviewed entries).

Other members. Genes: HMPREF9709_01717 (H3NQV6)
